Organism: Helianthus annuus
Source: MapMan bin assignment (PLAZA 5.0)

Component Mic60 (1):
HanXRQChr02g0041141

Component Mic10 (3):
HanXRQChr04g0101791, HanXRQChr13g0402341, HanXRQChr02g0036591

Component DGS1 (1):
HanXRQChr05g0144311

MapMan bin: Lipid metabolism > glycerolipid biosynthesis > phosphatidylethanolamine > mitochondrial phosphatidylserine decarboxylation pathway > membrane juxtaposition-dependent route > MICOS complex
Identifier: 5.2.4.3.2.1
Parent bin: Lipid metabolism > glycerolipid biosynthesis > phosphatidylethanolamine > mitochondrial phosphatidylserine decarboxylation pathway > membrane juxtaposition-dependent route
Child terms with annotated genes: Lipid metabolism > glycerolipid biosynthesis > phosphatidylethanolamine > mitochondrial phosphatidylserine decarboxylation pathway > membrane juxtaposition-dependent route > MICOS complex > component Mic60 (1); Lipid metabolism > glycerolipid biosynthesis > phosphatidylethanolamine > mitochondrial phosphatidylserine decarboxylation pathway > membrane juxtaposition-dependent route > MICOS complex > component Mic10 (3); Lipid metabolism > glycerolipid biosynthesis > phosphatidylethanolamine > mitochondrial phosphatidylserine decarboxylation pathway > membrane juxtaposition-dependent route > MICOS complex > component DGS1 (1)
